Steroid biosynthesis in Amphiprion percula

Class: Lipid metabolism. Proteins placed by automatic annotation (unreviewed entries).

Other members. Genes: ENSAPEG00000001772.1 (A0A3P8RTA7)
